Pathway: Fatty acid biosynthesis - Aeoliella mucimassa
KEGG pathway amuc00061
Organism: Aeoliella mucimassa (Prokaryotes > Bacteria > Planctomycetota > Aeoliella)
The steps and any description are KEGG's general ones. This genome's genes are matched to them by orthology.
Only part of this genome's gene assignments is listed here.
Class: Metabolism > Lipid metabolism

Fatty acid biosynthesis, elongation (module M00083, complete in this genome)
(1) Acetyl-[acyl-carrier protein] + Malonyl-[acyl-carrier protein] => Acetoacetyl-[acp]. Acetyl-[acyl-carrier protein] + Malonyl-[acyl-carrier protein] <=> Acetoacetyl-[acp] + CO2 + Acyl-carrier protein (R04355, EC 2.3.1.179). Catalysed by 3-oxoacyl-[acyl-carrier-protein] synthase II: fabF_1 (Pan181_00680), fabF_2 (Pan181_02270), fabF_3 (Pan181_08230), fabF_4 (Pan181_08420), fabF_5 (Pan181_34040).
(2) Acetoacetyl-[acp] <=> (3R)-3-Hydroxybutanoyl-[acyl-carrier protein]. (3R)-3-Hydroxybutanoyl-[acyl-carrier protein] + NADP+ <=> Acetoacetyl-[acp] + NADPH + H+ (R04533, EC 1.1.1.100). Catalysed by 3-oxoacyl-[acyl-carrier protein] reductase: fabG_1 (Pan181_02300), fabG_4 (Pan181_08440), fabG_5 (Pan181_09770), fabG_6 (Pan181_13150), fabG_8 (Pan181_30280), fabG_12 (Pan181_43390).
(3) (3R)-3-Hydroxybutanoyl-[acyl-carrier protein] <=> But-2-enoyl-[acyl-carrier protein]. (3R)-3-Hydroxybutanoyl-[acyl-carrier protein] <=> But-2-enoyl-[acyl-carrier protein] + H2O (R04428, EC 4.2.1.59). Catalysed by 3-hydroxyacyl-[acyl-carrier-protein] dehydratase: fabZ_1 (Pan181_00690), fabZ_2 (Pan181_00710), fabZ_3 (Pan181_16500), fabZ_4 (Pan181_33700).
(4) But-2-enoyl-[acyl-carrier protein] <=> Butyryl-[acp]. Butyryl-[acp] + NAD+ <=> But-2-enoyl-[acyl-carrier protein] + NADH + H+ (R04429, EC 1.3.1.9). Catalysed by enoyl-[acyl-carrier protein] reductase I: fabI_1 (Pan181_26450), fabI_2 (Pan181_33730). Alternatively: Butyryl-[acp] + NADP+ <=> But-2-enoyl-[acyl-carrier protein] + NADPH + H+ (R04430, EC 1.3.1.10). Catalysed by enoyl-[acyl-carrier protein] reductase I: fabI_1, fabI_2.
(5) Butyryl-[acp] + Malonyl-[acyl-carrier protein] => 3-Oxohexanoyl-[acp]. Butyryl-[acp] + Malonyl-[acyl-carrier protein] <=> 3-Oxohexanoyl-[acp] + CO2 + Acyl-carrier protein (R04952, EC 2.3.1.179). Catalysed by 3-oxoacyl-[acyl-carrier-protein] synthase II: fabF_1, fabF_2, fabF_3, fabF_4, fabF_5.
(6) 3-Oxohexanoyl-[acp] <=> (3R)-3-Hydroxyhexanoyl-[acyl-carrier protein]. (3R)-3-Hydroxyhexanoyl-[acyl-carrier protein] + NADP+ <=> 3-Oxohexanoyl-[acp] + NADPH + H+ (R04953, EC 1.1.1.100). Catalysed by 3-oxoacyl-[acyl-carrier protein] reductase: fabG_1, fabG_4, fabG_5, fabG_6, fabG_8, fabG_12.
(7) (3R)-3-Hydroxyhexanoyl-[acyl-carrier protein] <=> trans-Hex-2-enoyl-[acp]. (3R)-3-Hydroxyhexanoyl-[acyl-carrier protein] <=> trans-Hex-2-enoyl-[acp] + H2O (R04954, EC 4.2.1.59). Catalysed by 3-hydroxyacyl-[acyl-carrier-protein] dehydratase: fabZ_1, fabZ_2, fabZ_3, fabZ_4.
(8) trans-Hex-2-enoyl-[acp] <=> Hexanoyl-[acp]. Hexanoyl-[acp] + NAD+ <=> trans-Hex-2-enoyl-[acp] + NADH + H+ (R04955, EC 1.3.1.9). Catalysed by enoyl-[acyl-carrier protein] reductase I: fabI_1, fabI_2. Alternatively: Hexanoyl-[acp] + NADP+ <=> trans-Hex-2-enoyl-[acp] + NADPH + H+ (R04956, EC 1.3.1.10). Catalysed by enoyl-[acyl-carrier protein] reductase I: fabI_1, fabI_2.
(9) Hexanoyl-[acp] + Malonyl-[acyl-carrier protein] => 3-Oxooctanoyl-[acp]. Hexanoyl-[acp] + Malonyl-[acyl-carrier protein] <=> 3-Oxooctanoyl-[acp] + CO2 + Acyl-carrier protein (R04957, EC 2.3.1.179). Catalysed by 3-oxoacyl-[acyl-carrier-protein] synthase II: fabF_1, fabF_2, fabF_3, fabF_4, fabF_5.
(10) 3-Oxooctanoyl-[acp] <=> (3R)-3-Hydroxyoctanoyl-[acyl-carrier protein]. (3R)-3-Hydroxyoctanoyl-[acyl-carrier protein] + NADP+ <=> 3-Oxooctanoyl-[acp] + NADPH + H+ (R04536, EC 1.1.1.100). Catalysed by 3-oxoacyl-[acyl-carrier protein] reductase: fabG_1, fabG_4, fabG_5, fabG_6, fabG_8, fabG_12.
(11) (3R)-3-Hydroxyoctanoyl-[acyl-carrier protein] <=> trans-Oct-2-enoyl-[acp]. (3R)-3-Hydroxyoctanoyl-[acyl-carrier protein] <=> trans-Oct-2-enoyl-[acp] + H2O (R04537, EC 4.2.1.59). Catalysed by 3-hydroxyacyl-[acyl-carrier-protein] dehydratase: fabZ_1, fabZ_2, fabZ_3, fabZ_4.
(12) trans-Oct-2-enoyl-[acp] <=> Octanoyl-[acp]. Octanoyl-[acp] + NAD+ <=> trans-Oct-2-enoyl-[acp] + NADH + H+ (R04958, EC 1.3.1.9). Catalysed by enoyl-[acyl-carrier protein] reductase I: fabI_1, fabI_2. Alternatively: Octanoyl-[acp] + NADP+ <=> trans-Oct-2-enoyl-[acp] + NADPH + H+ (R04959, EC 1.3.1.10). Catalysed by enoyl-[acyl-carrier protein] reductase I: fabI_1, fabI_2.
(13) Octanoyl-[acp] + Malonyl-[acyl-carrier protein] => 3-Oxodecanoyl-[acp]. Octanoyl-[acp] + Malonyl-[acyl-carrier protein] <=> 3-Oxodecanoyl-[acp] + CO2 + Acyl-carrier protein (R04960, EC 2.3.1.179). Catalysed by 3-oxoacyl-[acyl-carrier-protein] synthase II: fabF_1, fabF_2, fabF_3, fabF_4, fabF_5.
(14) 3-Oxodecanoyl-[acp] <=> (3R)-3-Hydroxydecanoyl-[acyl-carrier protein]. (3R)-3-Hydroxydecanoyl-[acyl-carrier protein] + NADP+ <=> 3-Oxodecanoyl-[acp] + NADPH (R04534, EC 1.1.1.100). Catalysed by 3-oxoacyl-[acyl-carrier protein] reductase: fabG_1, fabG_4, fabG_5, fabG_6, fabG_8, fabG_12.
(15) (3R)-3-Hydroxydecanoyl-[acyl-carrier protein] <=> trans-Dec-2-enoyl-[acp]. (3R)-3-Hydroxydecanoyl-[acyl-carrier protein] <=> trans-Dec-2-enoyl-[acp] + H2O (R04535, EC 4.2.1.59). Catalysed by 3-hydroxyacyl-[acyl-carrier-protein] dehydratase: fabZ_1, fabZ_2, fabZ_3, fabZ_4.
(16) trans-Dec-2-enoyl-[acp] <=> Decanoyl-[acp]. Decanoyl-[acp] + NAD+ <=> trans-Dec-2-enoyl-[acp] + NADH + H+ (R04961, EC 1.3.1.9). Catalysed by enoyl-[acyl-carrier protein] reductase I: fabI_1, fabI_2. Alternatively: Decanoyl-[acp] + NADP+ <=> trans-Dec-2-enoyl-[acp] + NADPH + H+ (R04962, EC 1.3.1.10). Catalysed by enoyl-[acyl-carrier protein] reductase I: fabI_1, fabI_2.
(17) Decanoyl-[acp] + Malonyl-[acyl-carrier protein] => 3-Oxododecanoyl-[acp]. Decanoyl-[acp] + Malonyl-[acyl-carrier protein] <=> 3-Oxododecanoyl-[acp] + CO2 + Acyl-carrier protein (R04963, EC 2.3.1.179). Catalysed by 3-oxoacyl-[acyl-carrier-protein] synthase II: fabF_1, fabF_2, fabF_3, fabF_4, fabF_5.
(18) 3-Oxododecanoyl-[acp] <=> (3R)-3-Hydroxydodecanoyl-[acyl-carrier protein]. (3R)-3-Hydroxydodecanoyl-[acyl-carrier protein] + NADP+ <=> 3-Oxododecanoyl-[acp] + NADPH + H+ (R04964, EC 1.1.1.100). Catalysed by 3-oxoacyl-[acyl-carrier protein] reductase: fabG_1, fabG_4, fabG_5, fabG_6, fabG_8, fabG_12.
(19) (3R)-3-Hydroxydodecanoyl-[acyl-carrier protein] <=> trans-Dodec-2-enoyl-[acp]. (3R)-3-Hydroxydodecanoyl-[acyl-carrier protein] <=> trans-Dodec-2-enoyl-[acp] + H2O (R04965, EC 4.2.1.59). Catalysed by 3-hydroxyacyl-[acyl-carrier-protein] dehydratase: fabZ_1, fabZ_2, fabZ_3, fabZ_4.
(20) trans-Dodec-2-enoyl-[acp] <=> Dodecanoyl-[acyl-carrier protein]. Dodecanoyl-[acyl-carrier protein] + NAD+ <=> trans-Dodec-2-enoyl-[acp] + NADH + H+ (R04724, EC 1.3.1.9). Catalysed by enoyl-[acyl-carrier protein] reductase I: fabI_1, fabI_2. Alternatively: Dodecanoyl-[acyl-carrier protein] + NADP+ <=> trans-Dodec-2-enoyl-[acp] + NADPH + H+ (R04725, EC 1.3.1.10). Catalysed by enoyl-[acyl-carrier protein] reductase I: fabI_1, fabI_2.
(21) Dodecanoyl-[acyl-carrier protein] + Malonyl-[acyl-carrier protein] => 3-Oxotetradecanoyl-[acp]. Dodecanoyl-[acyl-carrier protein] + Malonyl-[acyl-carrier protein] <=> 3-Oxotetradecanoyl-[acp] + CO2 + Acyl-carrier protein (R04726, EC 2.3.1.179). Catalysed by 3-oxoacyl-[acyl-carrier-protein] synthase II: fabF_1, fabF_2, fabF_3, fabF_4, fabF_5.
(22) 3-Oxotetradecanoyl-[acp] <=> (3R)-3-Hydroxytetradecanoyl-[acyl-carrier protein]. (3R)-3-Hydroxytetradecanoyl-[acyl-carrier protein] + NADP+ <=> 3-Oxotetradecanoyl-[acp] + NADPH + H+ (R04566, EC 1.1.1.100). Catalysed by 3-oxoacyl-[acyl-carrier protein] reductase: fabG_1, fabG_4, fabG_5, fabG_6, fabG_8, fabG_12.
(23) (3R)-3-Hydroxytetradecanoyl-[acyl-carrier protein] <=> trans-Tetradec-2-enoyl-[acp]. (3R)-3-Hydroxytetradecanoyl-[acyl-carrier protein] <=> trans-Tetradec-2-enoyl-[acp] + H2O (R04568, EC 4.2.1.59). Catalysed by 3-hydroxyacyl-[acyl-carrier-protein] dehydratase: fabZ_1, fabZ_2, fabZ_3, fabZ_4.
(24) trans-Tetradec-2-enoyl-[acp] <=> Tetradecanoyl-[acp]. Tetradecanoyl-[acp] + NAD+ <=> trans-Tetradec-2-enoyl-[acp] + NADH + H+ (R04966, EC 1.3.1.9). Catalysed by enoyl-[acyl-carrier protein] reductase I: fabI_1, fabI_2. Alternatively: Tetradecanoyl-[acp] + NADP+ <=> trans-Tetradec-2-enoyl-[acp] + NADPH + H+ (R04967, EC 1.3.1.10). Catalysed by enoyl-[acyl-carrier protein] reductase I: fabI_1, fabI_2.
(25) Tetradecanoyl-[acp] + Malonyl-[acyl-carrier protein] => 3-Oxohexadecanoyl-[acp]. Tetradecanoyl-[acp] + Malonyl-[acyl-carrier protein] <=> 3-Oxohexadecanoyl-[acp] + CO2 + Acyl-carrier protein (R04968, EC 2.3.1.179). Catalysed by 3-oxoacyl-[acyl-carrier-protein] synthase II: fabF_1, fabF_2, fabF_3, fabF_4, fabF_5.
(26) 3-Oxohexadecanoyl-[acp] <=> (3R)-3-Hydroxypalmitoyl-[acyl-carrier protein]. (3R)-3-Hydroxypalmitoyl-[acyl-carrier protein] + NADP+ <=> 3-Oxohexadecanoyl-[acp] + NADPH + H+ (R04543, EC 1.1.1.100). Catalysed by 3-oxoacyl-[acyl-carrier protein] reductase: fabG_1, fabG_4, fabG_5, fabG_6, fabG_8, fabG_12.
(27) (3R)-3-Hydroxypalmitoyl-[acyl-carrier protein] <=> trans-Hexadec-2-enoyl-[acp]. (3R)-3-Hydroxypalmitoyl-[acyl-carrier protein] <=> trans-Hexadec-2-enoyl-[acp] + H2O (R04544, EC 4.2.1.59). Catalysed by 3-hydroxyacyl-[acyl-carrier-protein] dehydratase: fabZ_1, fabZ_2, fabZ_3, fabZ_4.
(28) trans-Hexadec-2-enoyl-[acp] <=> Hexadecanoyl-[acp]. Hexadecanoyl-[acp] + NAD+ <=> trans-Hexadec-2-enoyl-[acp] + NADH + H+ (R04969, EC 1.3.1.9). Catalysed by enoyl-[acyl-carrier protein] reductase I: fabI_1, fabI_2. Alternatively: Hexadecanoyl-[acp] + NADP+ <=> trans-Hexadec-2-enoyl-[acp] + NADPH + H+ (R04970, EC 1.3.1.10). Catalysed by enoyl-[acyl-carrier protein] reductase I: fabI_1, fabI_2.

Fatty acid biosynthesis, initiation (module M00082, complete in this genome)
(1) Acetyl-CoA <=> Malonyl-CoA. ATP + Acetyl-CoA + HCO3- <=> ADP + Orthophosphate + Malonyl-CoA (R00742, EC 6.4.1.2). Catalysed by acetyl-CoA carboxylase, biotin carboxylase subunit: accC (Pan181_25480); acetyl-CoA carboxylase carboxyl transferase subunit alpha: accA (Pan181_20510); acetyl-CoA carboxylase carboxyl transferase subunit beta: accD (Pan181_02490); acetyl-CoA carboxylase biotin carboxyl carrier protein: accB (Pan181_25490).
(2) Malonyl-CoA => Malonyl-[acyl-carrier protein]. Malonyl-CoA + Acyl-carrier protein <=> CoA + Malonyl-[acyl-carrier protein] (R01626, EC 2.3.1.39). Catalysed by [acyl-carrier-protein] S-malonyltransferase: fabD (Pan181_08450).
(3) From the substrate of step 1: Acetyl-CoA => Acetyl-[acyl-carrier protein]. Reaction R01624.
(4) Acetyl-[acyl-carrier protein] + Malonyl-[acyl-carrier protein] => Acetoacetyl-[acp]. Reaction R04355 (fabF_1, fabF_2, fabF_3, fabF_4, fabF_5), as in step 1 of module M00083.
- Alternative to steps 3-4: Acetyl-CoA + Malonyl-[acyl-carrier protein] => Acetoacetyl-[acp]. Acetyl-CoA + Malonyl-[acyl-carrier protein] <=> Acetoacetyl-[acp] + CoA + CO2 (R10707, EC 2.3.1.180). Catalysed by 3-oxoacyl-[acyl-carrier-protein] synthase III: fabH_1 (Pan181_16710).

Further reactions
- Acyl-[acyl-carrier protein] + Malonyl-[acyl-carrier protein] => 3-Oxoacyl-[acyl-carrier protein]. Acyl-[acyl-carrier protein] + Malonyl-[acyl-carrier protein] <=> 3-Oxoacyl-[acyl-carrier protein] + CO2 + Acyl-carrier protein (R02768, EC 2.3.1.179). Catalysed by 3-oxoacyl-[acyl-carrier-protein] synthase II: fabF_1, fabF_2, fabF_3, fabF_4, fabF_5.
- 3-Oxoacyl-[acyl-carrier protein] <=> (3R)-3-Hydroxyacyl-[acyl-carrier protein]. (3R)-3-Hydroxyacyl-[acyl-carrier protein] + NADP+ <=> 3-Oxoacyl-[acyl-carrier protein] + NADPH + H+ (R02767, EC 1.1.1.100). Catalysed by 3-oxoacyl-[acyl-carrier protein] reductase: fabG_1, fabG_4, fabG_5, fabG_6, fabG_8, fabG_12.
- (3R)-3-Hydroxyacyl-[acyl-carrier protein] <=> trans-2,3-Dehydroacyl-[acyl-carrier protein]. (3R)-3-Hydroxyacyl-[acyl-carrier protein] <=> trans-2,3-Dehydroacyl-[acyl-carrier protein] + H2O (R10208, EC 4.2.1.59). Catalysed by 3-hydroxyacyl-[acyl-carrier-protein] dehydratase: fabZ_1, fabZ_2, fabZ_3, fabZ_4.
- trans-2,3-Dehydroacyl-[acyl-carrier protein] <=> Acyl-[acyl-carrier protein]. Acyl-[acyl-carrier protein] + NAD+ <=> trans-2,3-Dehydroacyl-[acyl-carrier protein] + NADH + H+ (R01403, EC 1.3.1.9). Catalysed by enoyl-[acyl-carrier protein] reductase I: fabI_1, fabI_2.
- trans-2,3-Dehydroacyl-[acyl-carrier protein] <=> Acyl-[acyl-carrier protein]. Acyl-[acyl-carrier protein] + NADP+ <=> trans-2,3-Dehydroacyl-[acyl-carrier protein] + NADPH + H+ (R01404, EC 1.3.1.10). Catalysed by enoyl-[acyl-carrier protein] reductase I: fabI_1, fabI_2.
- Hexadecanoyl-[acp] + Malonyl-[acyl-carrier protein] => 3-Oxostearoyl-[acp]. Hexadecanoyl-[acp] + Malonyl-[acyl-carrier protein] <=> 3-Oxostearoyl-[acp] + Acyl-carrier protein + CO2 (R07762, EC 2.3.1.179). Catalysed by 3-oxoacyl-[acyl-carrier-protein] synthase II: fabF_1, fabF_2, fabF_3, fabF_4, fabF_5.
- 3-Oxostearoyl-[acp] <=> (3R)-3-Hydroxyoctadecanoyl-[acyl-carrier protein]. 3-Oxostearoyl-[acp] + NADPH + H+ <=> (3R)-3-Hydroxyoctadecanoyl-[acyl-carrier protein] + NADP+ (R07763, EC 1.1.1.100). Catalysed by 3-oxoacyl-[acyl-carrier protein] reductase: fabG_1, fabG_4, fabG_5, fabG_6, fabG_8, fabG_12.
- (3R)-3-Hydroxyoctadecanoyl-[acyl-carrier protein] <=> (2E)-Octadecenoyl-[acp]. (3R)-3-Hydroxyoctadecanoyl-[acyl-carrier protein] <=> (2E)-Octadecenoyl-[acp] + H2O (R07764, EC 2.3.1.-, 4.2.1.-). Catalysed by 3-hydroxyacyl-[acyl-carrier-protein] dehydratase: fabZ_1, fabZ_2, fabZ_3, fabZ_4.
- (2E)-Octadecenoyl-[acp] <=> Octadecanoyl-[acyl-carrier protein]. (2E)-Octadecenoyl-[acp] + NADH + H+ <=> Octadecanoyl-[acyl-carrier protein] + NAD+ (R07765, EC 1.3.1.9). Catalysed by enoyl-[acyl-carrier protein] reductase I: fabI_1, fabI_2.

Modules complete in this genome
- Fatty acid biosynthesis, initiation (M00082)
- Fatty acid biosynthesis, elongation (M00083)
